Organism: Saccharum spontaneum
Source: MapMan bin assignment (PLAZA 5.0)

Genes assigned to this bin (5):
Sspon.02G0032800-2C, Sspon.01G0040730-1B, Sspon.02G0032800-1B, Sspon.01G0040730-2D, Sspon.02G0032800-3D

MapMan bin: Protein modification > glycosylation > O-linked glycosylation > hydroxyproline O-linked glycosylation > arabinosyltransferase (RRA)
Identifier: 18.1.2.1.4
Parent bin: Protein modification > glycosylation > O-linked glycosylation > hydroxyproline O-linked glycosylation
